Organism: Caballeronia insecticola RPE64, genome GCF_000402035.1 (Betaproteobacteria); 10 of 11 orthologous groups of one pathway present.

- PrsA, Phosphoribosylpyrophosphate synthetase (COG0462; EC 2.7.6.1): BRPE64_RS01160 (WP_016344163.1, 317 aa)
  D-ribose 5-phosphate + ATP = 5-phospho-alpha-D-ribose 1-diphosphate + AMP + H(+)
- HisG, ATP phosphoribosyltransferase (COG0040; EC 2.4.2.17): BRPE64_RS12080 (WP_016346409.1, 230 aa)
  1-(5-phospho-beta-D-ribosyl)-ATP + diphosphate = 5-phospho-alpha-D-ribose 1-diphosphate + ATP
- HisI2, Phosphoribosyl-ATP pyrophosphohydrolase (COG0140; EC 3.6.1.31): BRPE64_RS12035 (WP_016346400.1, 122 aa)
  1-(5-phospho-beta-D-ribosyl)-ATP + H2O = 1-(5-phospho-beta-D-ribosyl)-5'-AMP + diphosphate + H(+)
- HisI1, Phosphoribosyl-AMP cyclohydrolase (COG0139; EC 3.5.4.19): BRPE64_RS12040 (WP_016346401.1, 134 aa)
  1-(5-phospho-beta-D-ribosyl)-5'-AMP + H2O = 1-(5-phospho-beta-D-ribosyl)-5-[(5-phospho-beta-D-ribosylamino)methylideneamino]imidazole-4-carboxamide
- HisA, Phosphoribosylformimino-5-aminoimidazole carboxamide ribonucleotide (ProFAR) isomerase (COG0106; EC 5.3.1.16): BRPE64_RS12050 (WP_016346403.1, 250 aa)
  1-(5-phospho-beta-D-ribosyl)-5-[(5-phospho-beta-D-ribosylamino)methylideneamino]imidazole-4-carboxamide = 5-[(5-phospho-1-deoxy-D-ribulos-1-ylimino)methylamino]-1-(5-phospho-beta-D-ribosyl)imidazole-4-carboxamide
- HisF, Imidazole glycerol-phosphate, synthase subunit (COG0107; EC 4.3.2.10): BRPE64_RS12045 (WP_016346402.1, 257 aa)
  5-[(5-phospho-1-deoxy-D-ribulos-1-ylimino)methylamino]-1-(5-phospho-beta-D-ribosyl)imidazole-4-carboxamide + L-glutamine = D-erythro-1-(imidazol-4-yl)glycerol 3-phosphate + 5-amino-1-(5-phospho-beta-D-ribosyl)imidazole-4-carboxamide + L-glutamate + H(+)
- HisH, Imidazole glycerol-phosphate synthase, glutamine amidotransferase subunit (COG0118; EC 4.3.2.10): BRPE64_RS12055 (WP_044041620.1, 213 aa)
  5-[(5-phospho-1-deoxy-D-ribulos-1-ylimino)methylamino]-1-(5-phospho-beta-D-ribosyl)imidazole-4-carboxamide + L-glutamine = D-erythro-1-(imidazol-4-yl)glycerol 3-phosphate + 5-amino-1-(5-phospho-beta-D-ribosyl)imidazole-4-carboxamide + L-glutamate + H(+)
- HisB2, Imidazole glycerol-phosphate dehydratase (COG0131; EC 4.2.1.19): BRPE64_RS12065 (WP_016346406.1, 195 aa)
  D-erythro-1-(imidazol-4-yl)glycerol 3-phosphate = 3-(imidazol-4-yl)-2-oxopropyl phosphate + H2O
- HisB1/GmhB, Histidinol phosphatase, HAD superfamily (COG0241; EC 3.1.3.15): BRPE64_RS01970 (WP_016344334.1, 185 aa)
  L-histidinol phosphate + H2O = L-histidinol + phosphate
- HisD, Histidinol dehydrogenase (COG0141; EC 1.1.1.23): BRPE64_RS12075 (WP_016346408.1, 440 aa), BRPE64_RS17510 (WP_016354828.1, 437 aa)
  L-histidinol + 2 NAD(+) + H2O = L-histidine + 2 NADH + 3 H(+)
Not found in this genome: HIS2 (COG1387)

Pathway or system: Histidine biosynthesis.
